EMBL GEMs Geodermatophilus amargosae DSM 46136: Alanine and Aspartate Metabolism
Organism: Geodermatophilus amargosae DSM 46136
5 reactions and 9 genes.
The model file names no subsystems; reactions are grouped by the subsystem or pathway that their identifiers have in BiGG, VMH, KEGG or MetaCyc, so a group may be only a fragment of its pathway.

1. Alanine racemase (ALAR), EC 5.1.1.1
   L-Alanine ⇌ D-Alanine  (cytosol)
   Genes: WP_093578166.1

2. Asparagine synthase (glutamine-hydrolysing) (ASNS1), EC 6.3.5.4
   L-Aspartate + ATP + L-Glutamine + H2O → AMP + L-Asparagine + L-Glutamate + H+ + Diphosphate  (cytosol)
   Genes: WP_093578726.1 or WP_093580214.1 or WP_093585242.1

3. Aspartate transaminase (ASPTA), EC 2.6.1.1
   2-Oxoglutarate + L-Aspartate ⇌ L-Glutamate + Oxaloacetate  (cytosol)
   Genes: WP_093577915.1 or WP_093578214.1 or WP_093583270.1

4. E L-alanine-alpha-keto acid aminotransferase (ASPTA6), EC 2.6.1.12
   L-Alanine + Oxaloacetate ⇌ L-Aspartate + Pyruvate  (cytosol)
   Genes: WP_093579939.1

5. L-aspartate oxidase (ASPO1), EC 1.4.3.2
   L-Aspartate + H2O + O2 → Hydrogen peroxide + Ammonium + Oxaloacetate  (cytosol)
   Genes: WP_093577785.1